UMP biosynthesis via de novo pathway in Schaalia dentiphila ATCC 17982

Class: Pyrimidine metabolism. Proteins placed by automatic annotation (unreviewed entries).

Sub-pathway: (S)-dihydroorotate from bicarbonate
Step 1 of 3: carbamoyl-phosphate synthase (glutamine-hydrolyzing) (EC 6.3.5.5); glutaminase (EC 3.5.1.2). Genes: carA (ACTODO_01289, A7BCB0)
  hydrogencarbonate + L-glutamine + 2 ATP + H2O = carbamoyl phosphate + L-glutamate + 2 ADP + phosphate + 2 H(+) [RHEA:18633]
  L-glutamine + H2O = L-glutamate + NH4(+) [RHEA:15889]
Step 1 of 3: carbamoyl-phosphate synthase (glutamine-hydrolyzing) (EC 6.3.5.5); carbamoyl-phosphate synthase (ammonia) (EC 6.3.4.16). Genes: carB (ACTODO_01290, A7BCB1)
  hydrogencarbonate + L-glutamine + 2 ATP + H2O = carbamoyl phosphate + L-glutamate + 2 ADP + phosphate + 2 H(+) [RHEA:18633]
  hydrogencarbonate + NH4(+) + 2 ATP = carbamoyl phosphate + 2 ADP + phosphate + 2 H(+) [RHEA:18029]
Step 2 of 3: aspartate carbamoyltransferase (EC 2.1.3.2). Genes: pyrB (ACTODO_01287, A7BCA8)
  carbamoyl phosphate + L-aspartate = N-carbamoyl-L-aspartate + phosphate + H(+) [RHEA:20013]
Step 3 of 3: dihydroorotase (EC 3.5.2.3). Genes: pyrC (ACTODO_01288, A7BCA9)
  (S)-dihydroorotate + H2O = N-carbamoyl-L-aspartate + H(+) [RHEA:24296]

Sub-pathway: orotate from (S)-dihydroorotate (quinone route)
Step 1 of 1: dihydroorotate dehydrogenase (quinone) (EC 1.3.5.2). Genes: pyrD (ACTODO_01714, A7BDH3)
  (S)-dihydroorotate + a quinone = orotate + a quinol [RHEA:30187]

Sub-pathway: UMP from orotate
Step 1 of 2: orotate phosphoribosyltransferase (EC 2.4.2.10). Genes: pyrE (ACTODO_00421, A7B9W5)
  orotidine 5'-phosphate + diphosphate = orotate + 5-phospho-alpha-D-ribose 1-diphosphate [RHEA:10380]
Step 2 of 2: orotidine-5'-phosphate decarboxylase (EC 4.1.1.23). Genes: pyrF (ACTODO_01291, A7BCB2)
  orotidine 5'-phosphate + H(+) = UMP + CO2 [RHEA:11596]
